A KEGG organism pathway
Organism: Corynebacterium kefirresidentii (Prokaryotes > Bacteria > Actinomycetota > Corynebacterium)
Genes are placed on KEGG's reference pathway by orthology. The organism may not use every step.

[Reaction sequence 1 (genes listed for only part of it)]
1. L-Aspartate => Iminoaspartate. Reaction R00481 or R07410 or R07407. No gene is listed for this step.
2. Iminoaspartate => Quinolinate. Quinolinate + 2 H2O + Orthophosphate <=> Iminoaspartate + Glycerone phosphate (R04292, EC 2.5.1.72). Catalysed by quinolinate synthase: nadA (I6I12_08605).
3. Quinolinate => Nicotinate D-ribonucleotide. Nicotinate D-ribonucleotide + Diphosphate + CO2 <=> Quinolinate + 5-Phospho-alpha-D-ribose 1-diphosphate (R03348, EC 2.4.2.19). Catalysed by nicotinate-nucleotide pyrophosphorylase (carboxylating): nadC (I6I12_08610).
4. Nicotinate D-ribonucleotide <=> Deamino-NAD+. ATP + Nicotinate D-ribonucleotide <=> Diphosphate + Deamino-NAD+ (R03005, EC 2.7.7.18). Catalysed by nicotinate-nucleotide adenylyltransferase: I6I12_03690.
5. Deamino-NAD+ => NAD+. ATP + Deamino-NAD+ + Ammonia <=> AMP + Diphosphate + NAD+ (R00189, EC 6.3.1.5). Catalysed by NAD+ synthase: nadE (I6I12_03110).

[Further reactions]
  Succinate semialdehyde => Succinate. Succinate semialdehyde + NAD+ + H2O <=> Succinate + NADH + H+ (R00713, EC 1.2.1.16). Catalysed by succinate-semialdehyde dehydrogenase / glutarate-semialdehyde dehydrogenase: I6I12_01305, I6I12_01840, I6I12_02020, I6I12_04165.
  Succinate semialdehyde => Succinate. Succinate semialdehyde + NADP+ + H2O <=> Succinate + NADPH + H+ (R00714, EC 1.2.1.16, 1.2.1.79). Catalysed by succinate-semialdehyde dehydrogenase / glutarate-semialdehyde dehydrogenase: I6I12_01305, I6I12_01840, I6I12_02020, I6I12_04165.
  Nicotinate D-ribonucleotide <=> Nicotinate. Nicotinate D-ribonucleotide + Diphosphate + ADP + Orthophosphate <=> Nicotinate + 5-Phospho-alpha-D-ribose 1-diphosphate + ATP + H2O + H+ (R01724, EC 6.3.4.21). Catalysed by nicotinate phosphoribosyltransferase: I6I12_03175.
  Nicotinate D-ribonucleotide => Nicotinate D-ribonucleoside. Nicotinate D-ribonucleotide + H2O <=> Nicotinate D-ribonucleoside + Orthophosphate (R03346, EC 3.1.3.5). Catalysed by 5'-nucleotidase: I6I12_06135; 5'-nucleotidase: I6I12_04320.
  Nicotinate D-ribonucleoside <=> Nicotinate. Nicotinate D-ribonucleoside + Orthophosphate <=> Nicotinate + alpha-D-Ribose 1-phosphate + H+ (R02295, EC 2.4.2.1). Catalysed by purine-nucleoside phosphorylase: deoD (I6I12_11125).
  Deamino-NAD+ => Nicotinate D-ribonucleotide. Deamino-NAD+ + H2O <=> AMP + Nicotinate D-ribonucleotide (R03004, EC 3.6.1.22). Catalysed by NAD+ diphosphatase: I6I12_09605.
  Nicotinamide => Nicotinate. Nicotinamide + H2O <=> Nicotinate + Ammonia (R01268, EC 3.5.1.19). Catalysed by nicotinamidase/pyrazinamidase: I6I12_04525.
  NAD+ => Nicotinamide D-ribonucleotide. NAD+ + H2O <=> AMP + Nicotinamide D-ribonucleotide (R00103, EC 3.6.1.22). Catalysed by NAD+ diphosphatase: I6I12_09605.
  Nicotinamide D-ribonucleotide <=> NAD+. ATP + Nicotinamide D-ribonucleotide <=> Diphosphate + NAD+ (R00137, EC 2.7.7.18). Catalysed by nicotinate-nucleotide adenylyltransferase: I6I12_03690.
  NAD+ => NADP+. ATP + NAD+ <=> ADP + NADP+ (R00104, EC 2.7.1.23). Catalysed by NAD+ kinase: I6I12_07050.
  Nicotinamide D-ribonucleotide => Nicotinate D-ribonucleotide. Nicotinamide D-ribonucleotide + H2O <=> Nicotinate D-ribonucleotide + Ammonia (R02322, EC 3.5.1.42). Catalysed by nicotinamide-nucleotide amidase: I6I12_05510.
  Nicotinamide D-ribonucleotide => Nicotinamide-beta-riboside. Nicotinamide D-ribonucleotide + H2O <=> Nicotinamide-beta-riboside + Orthophosphate (R02323, EC 3.1.3.5). Catalysed by 5'-nucleotidase: I6I12_06135; 5'-nucleotidase: I6I12_04320.
  Nicotinamide-beta-riboside <=> Nicotinamide. Nicotinamide-beta-riboside + Orthophosphate <=> Nicotinamide + alpha-D-Ribose 1-phosphate (R02294, EC 2.4.2.1). Catalysed by purine-nucleoside phosphorylase: deoD.

This pathway is Nicotinate and nicotinamide metabolism - Corynebacterium kefirresidentii.
KEGG pathway ckf00760
Class: Metabolism > Metabolism of cofactors and vitamins
